MapMan bin: Photosynthesis > photorespiration > glycolate oxidase
Species: Calamus simplicifolius
Database: MapMan bin assignment (PLAZA 5.0)
Identifier: 1.3.2
Parent bin: Photosynthesis > photorespiration

Genes assigned to this bin (4):
CALSI_Maker00022391, CALSI_Maker00040646, CALSI_Maker00044741, CALSI_Maker00049931
